Regulon: FANhyb_rscf00000853.1.g00006.1 targets (part 2 of 3)
Species: Fragaria x ananassa
Database: PlantRegMap
Method: promoter scan with the factor's binding motif, no further support

Genes with the motif in their promoter, continued:
FANhyb_icon00011989_a.1.g00001.1, FANhyb_iscf00115498_s.1.g00001.1, FANhyb_icon00037261_a.1.g00001.1, FANhyb_icon00000545_a.1.g00001.1, FANhyb_icon18951379_o.1.g00001.1, FANhyb_icon16016901_o.1.g00001.1, FANhyb_icon00002594_a.1.g00001.1, FANhyb_icon00027690_a.1.g00001.1, FANhyb_icon19539905_s.1.g00001.1, FANhyb_icon00054918_a.1.g00001.1, FANhyb_rscf00002552.1.g00003.1, FANhyb_icon14015289_r.1.g00001.1, FANhyb_icon00022242_a.1.g00001.1, FANhyb_rscf00001194.1.g00001.1, FANhyb_icon18501863_s.1.g00002.1, FANhyb_icon00013041_a.1.g00001.1, FANhyb_icon19754489_s.1.g00001.1, FANhyb_icon18649935_s.1.g00001.1, FANhyb_icon15498452_o.1.g00001.1, FANhyb_icon17670117_s.1.g00002.1, FANhyb_icon00051125_a.1.g00002.1, FANhyb_icon14785881_s.1.g00001.1, FANhyb_icon00016747_a.1.g00001.1, FANhyb_rscf00007390.1.g00001.1, FANhyb_icon00060200_a.1.g00001.1,
FANhyb_icon13725877_r.1.g00001.1, FANhyb_rscf00000206.1.g00001.1, FANhyb_rscf00000351.1.g00010.1, FANhyb_rscf00000376.1.g00005.1, FANhyb_rscf00001525.1.g00003.1, FANhyb_rscf00003378.1.g00001.1, FANhyb_rscf00000307.1.g00011.1, FANhyb_icon13518177_s.1.g00001.1, FANhyb_icon17676479_s.1.g00001.1, FANhyb_rscf00004520.1.g00001.1, FANhyb_icon00002186_a.1.g00001.1, FANhyb_rscf00000266.1.g00010.1, FANhyb_rscf00000062.1.g00005.1, FANhyb_icon00038626_a.1.g00001.1, FANhyb_icon00010411_a.1.g00001.1, FANhyb_rscf00005369.1.g00002.1, FANhyb_rscf00000024.1.g00021.1, FANhyb_rscf00002949.1.g00002.1, FANhyb_rscf00000189.1.g00001.1, FANhyb_icon00024804_a.1.g00001.1, FANhyb_icon00013797_a.1.g00001.1, FANhyb_icon19423667_s.1.g00001.1, FANhyb_icon19952177_s.1.g00001.1, FANhyb_icon00028164_a.1.g00001.1, FANhyb_icon19735815_s.1.g00001.1,
FANhyb_icon17611337_s.1.g00001.1, FANhyb_icon17087434_s.1.g00001.1, FANhyb_rscf00000747.1.g00001.1, FANhyb_rscf00000052.1.g00026.1, FANhyb_icon16687983_s.1.g00001.1, FANhyb_icon17095296_o.1.g00001.1, FANhyb_icon00005162_a.1.g00001.1, FANhyb_icon00037439_a.1.g00001.1, FANhyb_rscf00000195.1.g00004.1, FANhyb_icon00000253_a.1.g00001.1, FANhyb_rscf00001304.1.g00006.1, FANhyb_icon17867807_o.1.g00001.1, FANhyb_icon15262559_o.1.g00001.1, FANhyb_icon20246613_s.1.g00001.1, FANhyb_rscf00000467.1.g00009.1, FANhyb_icon18526013_o.1.g00001.1, FANhyb_icon17607889_o.1.g00001.1, FANhyb_icon16235925_s.1.g00001.1, FANhyb_icon00014593_a.1.g00001.1, FANhyb_icon00055479_a.1.g00001.1, FANhyb_rscf00002024.1.g00001.1, FANhyb_rscf00004022.1.g00002.1, FANhyb_icon00013319_a.1.g00001.1, FANhyb_rscf00000047.1.g00010.1, FANhyb_icon00005555_a.1.g00001.1,
FANhyb_icon18684713_s.1.g00001.1, FANhyb_rscf00000864.1.g00001.1, FANhyb_rscf00000214.1.g00011.1, FANhyb_icon19185231_o.1.g00001.1, FANhyb_icon00044290_a.1.g00001.1, FANhyb_rscf00000695.1.g00006.1, FANhyb_rscf00000215.1.g00002.1, FANhyb_icon00001160_a.1.g00001.1, FANhyb_rscf00000593.1.g00001.1, FANhyb_rscf00000039.1.g00011.1, FANhyb_icon16336285_s.1.g00001.1, FANhyb_rscf00000620.1.g00002.1, FANhyb_icon00020203_a.1.g00001.1, FANhyb_rscf00000188.1.g00007.1, FANhyb_icon15857340_o.1.g00001.1, FANhyb_icon00019711_a.1.g00001.1, FANhyb_icon15934968_r.1.g00001.1, FANhyb_icon15044401_s.1.g00001.1, FANhyb_icon00018764_a.1.g00001.1, FANhyb_icon00048291_a.1.g00001.1, FANhyb_rscf00000330.1.g00004.1, FANhyb_icon00059039_a.1.g00001.1, FANhyb_icon19138465_s.1.g00001.1, FANhyb_icon00023860_a.1.g00001.1, FANhyb_icon18076351_o.1.g00001.1,
FANhyb_icon13438377_s.1.g00001.1, FANhyb_icon00052594_a.1.g00001.1, FANhyb_icon17060110_r.1.g00001.1, FANhyb_icon18858477_o.1.g00001.1, FANhyb_rscf00000593.1.g00002.1, FANhyb_rscf00003940.1.g00001.1, FANhyb_rscf00000007.1.g00045.1, FANhyb_icon00050324_a.1.g00001.1, FANhyb_icon17824519_o.1.g00001.1, FANhyb_icon18353299_o.1.g00001.1, FANhyb_icon17186362_s.1.g00001.1, FANhyb_rscf00001458.1.g00002.1, FANhyb_icon00051700_a.1.g00001.1, FANhyb_icon19792711_s.1.g00001.1, FANhyb_icon14124793_r.1.g00001.1, FANhyb_icon00004659_a.1.g00001.1, FANhyb_icon17087432_s.1.g00001.1, FANhyb_rscf00000275.1.g00006.1, FANhyb_rscf00000128.1.g00014.1, FANhyb_icon00008595_a.1.g00001.1, FANhyb_icon15846022_s.1.g00001.1, FANhyb_icon16414353_s.1.g00001.1, FANhyb_icon00002753_a.1.g00001.1, FANhyb_icon20359353_s.1.g00001.1, FANhyb_rscf00000244.1.g00001.1,
FANhyb_icon00009764_a.1.g00001.1, FANhyb_icon19237067_s.1.g00001.1, FANhyb_rscf00003842.1.g00001.1, FANhyb_icon00023990_a.1.g00001.1, FANhyb_rscf00000414.1.g00005.1, FANhyb_rscf00003776.1.g00001.1, FANhyb_rscf00000808.1.g00003.1, FANhyb_rscf00000004.1.g00023.1, FANhyb_rscf00000324.1.g00008.1, FANhyb_rscf00000003.1.g00047.1, FANhyb_icon00006093_a.1.g00001.1, FANhyb_icon16116831_o.1.g00001.1, FANhyb_icon00002977_a.1.g00001.1, FANhyb_rscf00000354.1.g00011.1, FANhyb_rscf00005958.1.g00001.1, FANhyb_icon14769687_s.1.g00001.1, FANhyb_icon00017964_a.1.g00001.1, FANhyb_rscf00000747.1.g00007.1, FANhyb_icon00014043_a.1.g00001.1, FANhyb_icon17450492_o.1.g00001.1, FANhyb_rscf00005721.1.g00001.1, FANhyb_iscf00012060_s.1.g00001.1, FANhyb_icon00007061_a.1.g00001.1, FANhyb_icon00001656_a.1.g00001.1, FANhyb_icon00007310_a.1.g00001.1,
FANhyb_icon13685319_r.1.g00001.1, FANhyb_icon14063859_r.1.g00001.1, FANhyb_rscf00000470.1.g00003.1, FANhyb_icon16828641_r.1.g00001.1, FANhyb_icon00040719_a.1.g00002.1, FANhyb_icon19858403_s.1.g00001.1, FANhyb_rscf00000782.1.g00006.1, FANhyb_icon19554275_s.1.g00001.1, FANhyb_rscf00000148.1.g00001.1, FANhyb_icon00039969_a.1.g00001.1, FANhyb_icon00023875_a.1.g00001.1, FANhyb_rscf00006212.1.g00001.1, FANhyb_icon20602174_s.1.g00001.1, FANhyb_icon18623111_o.1.g00001.1, FANhyb_icon00036140_a.1.g00001.1, FANhyb_icon00046544_a.1.g00001.1, FANhyb_icon00046916_a.1.g00001.1, FANhyb_icon00024516_a.1.g00001.1, FANhyb_icon00062315_a.1.g00002.1, FANhyb_icon00016311_a.1.g00001.1, FANhyb_icon00012295_a.1.g00001.1, FANhyb_icon20420417_s.1.g00001.1, FANhyb_iscf00062853_s.1.g00001.1, FANhyb_rscf00000533.1.g00008.1, FANhyb_icon00027517_a.1.g00001.1,
FANhyb_icon00000352_a.1.g00001.1, FANhyb_icon19812317_s.1.g00001.1, FANhyb_rscf00005249.1.g00001.1, FANhyb_rscf00001036.1.g00002.1, FANhyb_rscf00001143.1.g00001.1, FANhyb_icon14119701_r.1.g00001.1, FANhyb_rscf00007602.1.g00001.1, FANhyb_icon19335653_o.1.g00001.1, FANhyb_rscf00001633.1.g00002.1, FANhyb_icon16961818_s.1.g00001.1, FANhyb_icon00019812_a.1.g00001.1, FANhyb_rscf00000978.1.g00004.1, FANhyb_rscf00000596.1.g00001.1, FANhyb_icon00001440_a.1.g00001.1, FANhyb_icon00028240_a.1.g00001.1, FANhyb_rscf00000026.1.g00028.1, FANhyb_icon00032799_a.1.g00001.1, FANhyb_icon00019589_a.1.g00001.1, FANhyb_icon00003739_a.1.g00001.1, FANhyb_icon15797180_o.1.g00001.1, FANhyb_icon00016799_a.1.g00001.1, FANhyb_icon00009352_a.1.g00001.1, FANhyb_icon00027322_a.1.g00001.1, FANhyb_icon18984685_s.1.g00001.1, FANhyb_icon17178020_o.1.g00001.1,
FANhyb_icon18734897_o.1.g00001.1, FANhyb_rscf00000314.1.g00012.1, FANhyb_icon19986405_s.1.g00001.1, FANhyb_icon19763469_s.1.g00001.1, FANhyb_icon00024211_a.1.g00001.1, FANhyb_icon00001506_a.1.g00001.1, FANhyb_icon00047179_a.1.g00001.1, FANhyb_rscf00006268.1.g00001.1, FANhyb_rscf00000150.1.g00008.1, FANhyb_icon00016641_a.1.g00001.1, FANhyb_icon00008623_a.1.g00001.1, FANhyb_icon00030830_a.1.g00001.1, FANhyb_rscf00000926.1.g00004.1, FANhyb_icon19969303_s.1.g00001.1, FANhyb_icon00014361_a.1.g00001.1, FANhyb_rscf00000432.1.g00010.1, FANhyb_icon19148141_s.1.g00001.1, FANhyb_rscf00003895.1.g00001.1, FANhyb_icon00001807_a.1.g00001.1, FANhyb_icon15571360_o.1.g00001.1, FANhyb_icon00054542_a.1.g00002.1, FANhyb_rscf00000741.1.g00004.1, FANhyb_icon18049807_s.1.g00001.1, FANhyb_rscf00000167.1.g00008.1, FANhyb_rscf00000417.1.g00004.1,
FANhyb_icon00033217_a.1.g00001.1, FANhyb_icon00012746_a.1.g00001.1, FANhyb_icon00057794_a.1.g00001.1, FANhyb_rscf00005334.1.g00001.1, FANhyb_icon00048886_a.1.g00001.1, FANhyb_icon00038190_a.1.g00001.1, FANhyb_icon15961402_r.1.g00001.1, FANhyb_icon00023311_a.1.g00001.1, FANhyb_icon18646383_s.1.g00001.1, FANhyb_icon17523005_r.1.g00001.1, FANhyb_icon19590559_s.1.g00001.1, FANhyb_icon00036002_a.1.g00001.1, FANhyb_rscf00000569.1.g00003.1, FANhyb_rscf00003759.1.g00001.1, FANhyb_icon00011865_a.1.g00001.1, FANhyb_icon00050933_a.1.g00001.1, FANhyb_icon00060250_a.1.g00001.1, FANhyb_rscf00000102.1.g00014.1, FANhyb_icon18687169_o.1.g00001.1, FANhyb_icon14230687_s.1.g00001.1, FANhyb_icon15052689_s.1.g00001.1, FANhyb_rscf00001246.1.g00002.1, FANhyb_rscf00005745.1.g00002.1, FANhyb_icon19783517_s.1.g00001.1, FANhyb_rscf00004319.1.g00001.1,
FANhyb_icon15761668_s.1.g00001.1, FANhyb_rscf00000530.1.g00011.1, FANhyb_rscf00003117.1.g00001.1, FANhyb_icon14891419_r.1.g00001.1, FANhyb_icon00028588_a.1.g00001.1, FANhyb_icon19584845_s.1.g00001.1, FANhyb_rscf00000206.1.g00013.1, FANhyb_icon00012914_a.1.g00001.1, FANhyb_icon18612297_s.1.g00001.1, FANhyb_icon17896007_s.1.g00001.1, FANhyb_rscf00000813.1.g00001.1, FANhyb_icon00043900_a.1.g00001.1, FANhyb_icon00058285_a.1.g00001.1, FANhyb_icon00048294_a.1.g00001.1, FANhyb_icon20034635_s.1.g00002.1, FANhyb_icon19875949_s.1.g00001.1, FANhyb_icon15163373_s.1.g00001.1, FANhyb_icon19708343_s.1.g00001.1, FANhyb_icon00006237_a.1.g00001.1, FANhyb_rscf00000938.1.g00006.1, FANhyb_icon00063435_a.1.g00001.1, FANhyb_rscf00005584.1.g00001.1, FANhyb_icon15845028_o.1.g00001.1, FANhyb_icon00001885_a.1.g00001.1, FANhyb_icon00031232_a.1.g00001.1,
FANhyb_rscf00000959.1.g00001.1, FANhyb_rscf00001276.1.g00003.1, FANhyb_icon00060562_a.1.g00001.1, FANhyb_icon16938972_o.1.g00001.1, FANhyb_iscf00048964_1_s.1.g00001.1, FANhyb_rscf00001161.1.g00003.1, FANhyb_rscf00000211.1.g00008.1, FANhyb_icon00005561_a.1.g00002.1, FANhyb_icon18143367_s.1.g00001.1, FANhyb_icon18494747_o.1.g00001.1, FANhyb_icon00013672_a.1.g00001.1, FANhyb_icon18312641_s.1.g00001.1, FANhyb_rscf00002001.1.g00002.1, FANhyb_iscf00092043_1_s.1.g00001.1, FANhyb_icon18701317_s.1.g00001.1, FANhyb_icon15321351_s.1.g00001.1, FANhyb_icon13954151_r.1.g00001.1, FANhyb_rscf00001071.1.g00003.1, FANhyb_rscf00000295.1.g00005.1, FANhyb_rscf00000264.1.g00006.1, FANhyb_rscf00002575.1.g00001.1, FANhyb_icon20430553_s.1.g00001.1, FANhyb_icon00014001_a.1.g00001.1, FANhyb_icon19067967_s.1.g00001.1, FANhyb_iscf00350911_1_s.1.g00001.1,
FANhyb_icon16917274_o.1.g00001.1, FANhyb_icon18506415_s.1.g00001.1, FANhyb_rscf00000386.1.g00004.1, FANhyb_icon19131307_o.1.g00001.1, FANhyb_icon00057595_a.1.g00001.1, FANhyb_rscf00002366.1.g00002.1, FANhyb_rscf00002786.1.g00001.1, FANhyb_icon18354513_s.1.g00001.1, FANhyb_icon00010004_a.1.g00001.1, FANhyb_icon14763971_r.1.g00001.1, FANhyb_rscf00000209.1.g00009.1, FANhyb_icon20366531_s.1.g00001.1, FANhyb_icon18525999_o.1.g00001.1, FANhyb_icon00001526_a.1.g00001.1, FANhyb_rscf00003091.1.g00002.1, FANhyb_rscf00000248.1.g00006.1, FANhyb_icon00048213_a.1.g00001.1, FANhyb_icon00061390_a.1.g00001.1, FANhyb_icon00018381_a.1.g00001.1, FANhyb_icon15510550_o.1.g00001.1, FANhyb_rscf00000553.1.g00001.1, FANhyb_rscf00000089.1.g00010.1, FANhyb_icon18227005_s.1.g00001.1, FANhyb_icon14164831_o.1.g00001.1, FANhyb_icon00006307_a.1.g00001.1,
FANhyb_icon00008025_a.1.g00001.1, FANhyb_rscf00000015.1.g00017.1, FANhyb_rscf00000092.1.g00015.1, FANhyb_icon00015927_a.1.g00001.1, FANhyb_rscf00001482.1.g00003.1, FANhyb_icon18180965_s.1.g00001.1, FANhyb_rscf00002905.1.g00001.1, FANhyb_icon18693299_s.1.g00001.1, FANhyb_icon16686815_s.1.g00001.1, FANhyb_icon14149829_s.1.g00001.1, FANhyb_icon00007378_a.1.g00001.1, FANhyb_icon00044749_a.1.g00001.1, FANhyb_icon16245577_s.1.g00002.1, FANhyb_icon16322329_o.1.g00001.1, FANhyb_rscf00000062.1.g00022.1, FANhyb_icon17891111_r.1.g00001.1, FANhyb_rscf00000163.1.g00018.1, FANhyb_icon00031091_a.1.g00001.1, FANhyb_icon14490457_s.1.g00001.1, FANhyb_icon19691949_s.1.g00001.1, FANhyb_rscf00007557.1.g00001.1, FANhyb_rscf00000135.1.g00008.1, FANhyb_icon00054513_a.1.g00001.1, FANhyb_icon00026483_a.1.g00001.1, FANhyb_icon00003735_a.1.g00001.1,
FANhyb_icon20017523_s.1.g00001.1, FANhyb_rscf00000542.1.g00004.1, FANhyb_rscf00000038.1.g00001.1, FANhyb_icon00006508_a.1.g00001.1, FANhyb_icon19089327_o.1.g00001.1, FANhyb_rscf00000043.1.g00012.1, FANhyb_rscf00005168.1.g00001.1, FANhyb_rscf00006786.1.g00001.1, FANhyb_icon17139485_o.1.g00001.1, FANhyb_icon00021477_a.1.g00001.1, FANhyb_rscf00000163.1.g00017.1, FANhyb_icon00050361_a.1.g00001.1, FANhyb_icon00030175_a.1.g00001.1, FANhyb_rscf00006753.1.g00001.1, FANhyb_icon16583897_o.1.g00001.1, FANhyb_icon00039854_a.1.g00001.1, FANhyb_icon18143619_s.1.g00001.1, FANhyb_icon00004767_a.1.g00001.1, FANhyb_rscf00003724.1.g00002.1, FANhyb_icon00016618_a.1.g00001.1, FANhyb_icon19027257_s.1.g00001.1, FANhyb_icon00056564_a.1.g00001.1, FANhyb_rscf00000150.1.g00006.1, FANhyb_rscf00005532.1.g00001.1, FANhyb_rscf00000010.1.g00040.1,
FANhyb_rscf00000300.1.g00006.1, FANhyb_icon20070007_s.1.g00001.1, FANhyb_rscf00000950.1.g00001.1, FANhyb_icon19312373_o.1.g00001.1, FANhyb_icon17268884_s.1.g00001.1, FANhyb_rscf00000244.1.g00011.1, FANhyb_icon15199903_s.1.g00001.1, FANhyb_icon00038484_a.1.g00001.1, FANhyb_icon14049621_s.1.g00001.1, FANhyb_icon13797831_s.1.g00001.1, FANhyb_icon00034359_a.1.g00001.1, FANhyb_icon17523007_r.1.g00001.1, FANhyb_icon00050110_a.1.g00001.1, FANhyb_icon00016246_a.1.g00001.1, FANhyb_icon00002865_a.1.g00001.1, FANhyb_icon00015767_a.1.g00001.1, FANhyb_icon00046779_a.1.g00001.1, FANhyb_icon00022015_a.1.g00001.1, FANhyb_rscf00000041.1.g00005.1, FANhyb_icon00020923_a.1.g00001.1, FANhyb_icon00016023_a.1.g00001.1, FANhyb_rscf00002271.1.g00002.1, FANhyb_rscf00000772.1.g00007.1, FANhyb_icon00014455_a.1.g00001.1, FANhyb_rscf00000585.1.g00003.1,
FANhyb_icon00021612_a.1.g00001.1, FANhyb_rscf00000293.1.g00008.1, FANhyb_rscf00001970.1.g00001.1, FANhyb_icon00021769_a.1.g00001.1, FANhyb_icon00007140_a.1.g00001.1, FANhyb_icon18555295_s.1.g00001.1, FANhyb_icon00032308_a.1.g00001.1, FANhyb_rscf00006272.1.g00001.1, FANhyb_icon00030570_a.1.g00001.1, FANhyb_icon19903955_s.1.g00001.1, FANhyb_rscf00000040.1.g00019.1, FANhyb_icon00032732_a.1.g00001.1, FANhyb_rscf00005454.1.g00002.1, FANhyb_icon00009997_a.1.g00001.1, FANhyb_icon19449949_s.1.g00001.1, FANhyb_rscf00000934.1.g00003.1, FANhyb_rscf00000075.1.g00020.1, FANhyb_rscf00000281.1.g00001.1, FANhyb_icon00014685_a.1.g00001.1, FANhyb_icon00028316_a.1.g00001.1, FANhyb_icon00021045_a.1.g00001.1, FANhyb_icon17747937_s.1.g00001.1, FANhyb_icon00010827_a.1.g00001.1, FANhyb_icon19792895_s.1.g00001.1, FANhyb_icon18605129_s.1.g00001.1,
FANhyb_rscf00000054.1.g00021.1, FANhyb_icon16618297_o.1.g00001.1, FANhyb_icon17839451_o.1.g00001.1, FANhyb_icon00007313_a.1.g00001.1, FANhyb_rscf00000373.1.g00001.1, FANhyb_rscf00000581.1.g00002.1, FANhyb_icon00029449_a.1.g00001.1, FANhyb_rscf00000049.1.g00018.1, FANhyb_icon20297741_s.1.g00001.1, FANhyb_rscf00000632.1.g00005.1, FANhyb_icon00005561_a.1.g00001.1, FANhyb_rscf00000031.1.g00019.1, FANhyb_icon00060300_a.1.g00001.1, FANhyb_icon20013133_s.1.g00001.1, FANhyb_icon00005897_a.1.g00001.1, FANhyb_icon00025781_a.1.g00001.1, FANhyb_rscf00000381.1.g00006.1, FANhyb_icon00004171_a.1.g00001.1, FANhyb_rscf00001057.1.g00003.1, FANhyb_rscf00000102.1.g00003.1, FANhyb_icon18338931_o.1.g00001.1, FANhyb_rscf00002829.1.g00001.1, FANhyb_icon18683559_s.1.g00001.1, FANhyb_rscf00000814.1.g00006.1, FANhyb_icon16905064_r.1.g00001.1,
FANhyb_icon00012461_a.1.g00001.1, FANhyb_rscf00001699.1.g00001.1, FANhyb_rscf00003214.1.g00001.1, FANhyb_icon00039194_a.1.g00001.1, FANhyb_icon18422123_o.1.g00001.1, FANhyb_icon00003346_a.1.g00001.1, FANhyb_rscf00001449.1.g00002.1, FANhyb_icon19071539_o.1.g00001.1, FANhyb_icon00015989_a.1.g00001.1, FANhyb_icon18988299_s.1.g00001.1, FANhyb_icon00042998_a.1.g00001.1, FANhyb_rscf00007098.1.g00001.1, FANhyb_icon17334684_o.1.g00001.1, FANhyb_rscf00000776.1.g00003.1, FANhyb_rscf00000410.1.g00007.1, FANhyb_rscf00001822.1.g00002.1, FANhyb_icon00003505_a.1.g00001.1, FANhyb_icon17850893_o.1.g00001.1, FANhyb_icon15650968_o.1.g00001.1, FANhyb_icon00013465_a.1.g00001.1, FANhyb_rscf00001170.1.g00001.1, FANhyb_icon18742017_o.1.g00001.1, FANhyb_icon15741716_o.1.g00001.1, FANhyb_icon15753878_o.1.g00001.1, FANhyb_rscf00000285.1.g00009.1,
FANhyb_rscf00001276.1.g00004.1, FANhyb_icon00028083_a.1.g00001.1, FANhyb_rscf00001569.1.g00002.1, FANhyb_icon14421973_r.1.g00001.1, FANhyb_icon00043586_a.1.g00001.1, FANhyb_icon18177527_o.1.g00001.1, FANhyb_rscf00001186.1.g00004.1, FANhyb_rscf00005163.1.g00001.1, FANhyb_icon17061908_s.1.g00001.1, FANhyb_icon16694953_o.1.g00001.1, FANhyb_iscf00133614_s.1.g00001.1, FANhyb_rscf00000175.1.g00008.1, FANhyb_icon17555799_o.1.g00001.1, FANhyb_icon14696335_s.1.g00001.1, FANhyb_icon16573399_o.1.g00001.1, FANhyb_icon00026308_a.1.g00001.1, FANhyb_rscf00002143.1.g00002.1, FANhyb_icon00047609_a.1.g00001.1, FANhyb_rscf00001273.1.g00002.1, FANhyb_icon00059454_a.1.g00001.1, FANhyb_icon00013585_a.1.g00001.1, FANhyb_rscf00002316.1.g00001.1, FANhyb_rscf00001286.1.g00001.1, FANhyb_icon00037173_a.1.g00001.1, FANhyb_icon00001623_a.1.g00001.1,
FANhyb_icon00001126_a.1.g00001.1, FANhyb_icon00006642_a.1.g00001.1, FANhyb_rscf00000256.1.g00002.1, FANhyb_rscf00000673.1.g00003.1, FANhyb_rscf00005561.1.g00001.1, FANhyb_rscf00000315.1.g00009.1, FANhyb_icon00062782_a.1.g00001.1, FANhyb_icon19561211_s.1.g00001.1, FANhyb_icon19234573_s.1.g00001.1, FANhyb_icon19788725_s.1.g00001.1, FANhyb_icon19171367_o.1.g00001.1, FANhyb_icon17740771_r.1.g00001.1, FANhyb_rscf00000232.1.g00005.1, FANhyb_icon15433199_o.1.g00001.1, FANhyb_rscf00003238.1.g00001.1, FANhyb_rscf00000005.1.g00018.1, FANhyb_icon17202062_o.1.g00001.1, FANhyb_rscf00001128.1.g00003.1, FANhyb_icon18297255_r.1.g00001.1, FANhyb_rscf00001065.1.g00006.1, FANhyb_icon00005485_a.1.g00001.1, FANhyb_rscf00003567.1.g00001.1, FANhyb_icon13586797_o.1.g00001.1, FANhyb_rscf00000236.1.g00003.1, FANhyb_icon00002088_a.1.g00001.1,
FANhyb_icon00020792_a.1.g00001.1, FANhyb_icon00001188_a.1.g00001.1, FANhyb_icon18262821_s.1.g00001.1, FANhyb_icon00057282_a.1.g00002.1, FANhyb_icon00001921_a.1.g00001.1, FANhyb_icon14395585_r.1.g00001.1, FANhyb_icon00015080_a.1.g00001.1, FANhyb_rscf00006284.1.g00001.1, FANhyb_rscf00001046.1.g00003.1, FANhyb_rscf00000722.1.g00003.1, FANhyb_icon18634183_o.1.g00001.1, FANhyb_icon15073987_o.1.g00001.1, FANhyb_rscf00000280.1.g00003.1, FANhyb_icon00025811_a.1.g00001.1, FANhyb_rscf00001740.1.g00001.1, FANhyb_icon18295673_s.1.g00001.1, FANhyb_icon17911773_s.1.g00001.1, FANhyb_icon00006898_a.1.g00001.1, FANhyb_icon18956705_s.1.g00001.1, FANhyb_icon13551953_r.1.g00001.1, FANhyb_rscf00000441.1.g00008.1, FANhyb_rscf00000027.1.g00038.1, FANhyb_rscf00002280.1.g00001.1, FANhyb_icon19776451_s.1.g00001.1, FANhyb_rscf00000838.1.g00008.1,
FANhyb_rscf00000173.1.g00017.1, FANhyb_icon00008984_a.1.g00001.1, FANhyb_icon00065414_a.1.g00001.1, FANhyb_rscf00000722.1.g00008.1, FANhyb_rscf00000031.1.g00003.1, FANhyb_icon14864361_s.1.g00001.1, FANhyb_icon00040599_a.1.g00001.1, FANhyb_rscf00002064.1.g00001.1, FANhyb_icon17901731_s.1.g00001.1, FANhyb_icon00003213_a.1.g00001.1, FANhyb_icon00003491_a.1.g00001.1, FANhyb_icon20534208_s.1.g00001.1, FANhyb_rscf00000505.1.g00004.1, FANhyb_rscf00004993.1.g00001.1, FANhyb_icon00031986_a.1.g00001.1, FANhyb_icon00010624_a.1.g00001.1, FANhyb_icon00012818_a.1.g00001.1, FANhyb_icon00023756_a.1.g00001.1, FANhyb_icon00013354_a.1.g00001.1, FANhyb_rscf00000118.1.g00003.1, FANhyb_rscf00006753.1.g00002.1, FANhyb_icon00031968_a.1.g00001.1, FANhyb_rscf00000482.1.g00002.1, FANhyb_rscf00000137.1.g00004.1, FANhyb_rscf00001333.1.g00002.1,
FANhyb_rscf00000896.1.g00002.1, FANhyb_rscf00001346.1.g00001.1, FANhyb_rscf00007073.1.g00001.1, FANhyb_icon00055340_a.1.g00001.1, FANhyb_icon17705423_s.1.g00001.1, FANhyb_icon17994989_s.1.g00002.1, FANhyb_icon00051374_a.1.g00001.1, FANhyb_rscf00000742.1.g00006.1, FANhyb_rscf00001173.1.g00004.1, FANhyb_icon00053215_a.1.g00001.1, FANhyb_icon17001342_o.1.g00001.1, FANhyb_rscf00005023.1.g00001.1, FANhyb_rscf00005567.1.g00001.1, FANhyb_icon18515587_s.1.g00001.1, FANhyb_rscf00000219.1.g00015.1, FANhyb_icon00046239_a.1.g00001.1, FANhyb_rscf00002200.1.g00001.1, FANhyb_icon19753301_s.1.g00001.1, FANhyb_rscf00000134.1.g00004.1, FANhyb_rscf00000162.1.g00004.1, FANhyb_icon16510279_o.1.g00001.1, FANhyb_icon00036752_a.1.g00001.1, FANhyb_icon16888940_s.1.g00001.1, FANhyb_rscf00000404.1.g00004.1, FANhyb_icon19182953_s.1.g00001.1,
FANhyb_rscf00002085.1.g00001.1, FANhyb_iscf00111707_s.1.g00001.1, FANhyb_icon19238309_o.1.g00001.1, FANhyb_icon16200395_s.1.g00001.1, FANhyb_icon00023274_a.1.g00001.1, FANhyb_icon00002118_a.1.g00001.1, FANhyb_icon00033675_a.1.g00001.1, FANhyb_icon20011687_s.1.g00001.1, FANhyb_icon20059295_s.1.g00001.1, FANhyb_icon19870881_s.1.g00001.1, FANhyb_rscf00000382.1.g00006.1, FANhyb_icon16901714_s.1.g00001.1, FANhyb_rscf00002606.1.g00001.1, FANhyb_icon15911574_s.1.g00001.1, FANhyb_icon19939791_s.1.g00001.1, FANhyb_icon00036310_a.1.g00001.1, FANhyb_rscf00000868.1.g00006.1, FANhyb_icon20089955_s.1.g00001.1, FANhyb_icon16419243_r.1.g00001.1, FANhyb_icon00046596_a.1.g00001.1, FANhyb_rscf00000150.1.g00005.1, FANhyb_icon00044190_a.1.g00001.1, FANhyb_icon00017558_a.1.g00001.1, FANhyb_icon19721023_s.1.g00001.1, FANhyb_icon00050088_a.1.g00001.1,
FANhyb_icon00027277_a.1.g00001.1, FANhyb_icon00017931_a.1.g00001.1, FANhyb_icon00022855_a.1.g00001.1, FANhyb_icon00012372_a.1.g00001.1, FANhyb_icon20614966_s.1.g00001.1, FANhyb_icon19342887_o.1.g00001.1, FANhyb_icon00031868_a.1.g00001.1, FANhyb_icon00000043_a.1.g00001.1, FANhyb_icon00017573_a.1.g00001.1, FANhyb_rscf00003327.1.g00001.1, FANhyb_rscf00000044.1.g00026.1, FANhyb_rscf00000073.1.g00005.1, FANhyb_icon15742070_o.1.g00001.1, FANhyb_icon00032515_a.1.g00001.1, FANhyb_icon18394439_o.1.g00001.1, FANhyb_icon19416925_s.1.g00001.1, FANhyb_icon00042444_a.1.g00001.1, FANhyb_icon16788475_s.1.g00001.1, FANhyb_icon00019162_a.1.g00001.1, FANhyb_rscf00000100.1.g00015.1, FANhyb_icon00023729_a.1.g00001.1, FANhyb_icon00032985_a.1.g00001.1, FANhyb_icon15344337_o.1.g00001.1, FANhyb_rscf00004434.1.g00001.1, FANhyb_rscf00000211.1.g00016.1,
FANhyb_icon18236073_s.1.g00001.1, FANhyb_icon14746187_s.1.g00001.1, FANhyb_icon20653666_s.1.g00001.1, FANhyb_icon00036252_a.1.g00001.1, FANhyb_icon00062800_a.1.g00001.1, FANhyb_rscf00006786.1.g00002.1, FANhyb_rscf00000611.1.g00003.1, FANhyb_rscf00000699.1.g00005.1, FANhyb_icon00033148_a.1.g00001.1, FANhyb_rscf00004771.1.g00001.1, FANhyb_icon00024795_a.1.g00002.1, FANhyb_icon18076615_o.1.g00001.1, FANhyb_rscf00002295.1.g00001.1, FANhyb_rscf00006777.1.g00001.1, FANhyb_icon00025182_a.1.g00001.1, FANhyb_icon00000042_a.1.g00002.1, FANhyb_rscf00004208.1.g00001.1, FANhyb_icon00002878_a.1.g00002.1, FANhyb_icon00044863_a.1.g00001.1, FANhyb_icon18089107_o.1.g00001.1, FANhyb_rscf00001455.1.g00004.1, FANhyb_icon16662619_r.1.g00001.1, FANhyb_icon00022497_a.1.g00001.1, FANhyb_rscf00005520.1.g00001.1, FANhyb_rscf00001310.1.g00004.1,
FANhyb_icon00028240_a.1.g00002.1, FANhyb_rscf00000037.1.g00002.1, FANhyb_rscf00001120.1.g00001.1, FANhyb_rscf00000040.1.g00025.1, FANhyb_icon14366691_o.1.g00001.1, FANhyb_icon00050788_a.1.g00001.1, FANhyb_rscf00000336.1.g00005.1, FANhyb_icon00012342_a.1.g00001.1, FANhyb_icon17676477_s.1.g00001.1, FANhyb_rscf00000436.1.g00002.1, FANhyb_icon15195613_o.1.g00001.1, FANhyb_icon00016978_a.1.g00001.1, FANhyb_rscf00000637.1.g00005.1, FANhyb_rscf00001053.1.g00005.1, FANhyb_icon00007556_a.1.g00002.1, FANhyb_icon00024479_a.1.g00001.1, FANhyb_icon16148311_o.1.g00001.1, FANhyb_icon18909931_s.1.g00001.1, FANhyb_icon19209437_o.1.g00001.1, FANhyb_icon19961065_s.1.g00001.1, FANhyb_icon00025217_a.1.g00001.1, FANhyb_icon19099681_s.1.g00001.1, FANhyb_rscf00000036.1.g00007.1, FANhyb_icon19104149_o.1.g00001.1, FANhyb_icon00035527_a.1.g00001.1,
FANhyb_icon20203951_s.1.g00001.1, FANhyb_icon18250115_s.1.g00001.1, FANhyb_icon15896928_o.1.g00001.1, FANhyb_icon19000855_s.1.g00001.1, FANhyb_icon13797829_s.1.g00001.1, FANhyb_icon20612672_s.1.g00001.1, FANhyb_rscf00003336.1.g00001.1, FANhyb_icon00048770_a.1.g00001.1, FANhyb_icon16913180_o.1.g00001.1, FANhyb_rscf00000132.1.g00011.1, FANhyb_icon17696059_o.1.g00001.1, FANhyb_rscf00002899.1.g00002.1, FANhyb_icon00013603_a.1.g00001.1, FANhyb_icon15082811_o.1.g00001.1, FANhyb_rscf00000040.1.g00030.1, FANhyb_rscf00000001.1.g00051.1, FANhyb_iscf00016347_2_s.1.g00001.1, FANhyb_icon18317541_s.1.g00001.1, FANhyb_icon20626406_s.1.g00001.1, FANhyb_rscf00000025.1.g00001.1, FANhyb_icon00013448_a.1.g00001.1, FANhyb_rscf00001309.1.g00001.1, FANhyb_icon18755699_s.1.g00001.1, FANhyb_icon00047389_a.1.g00001.1, FANhyb_rscf00000432.1.g00007.1,
FANhyb_rscf00005085.1.g00001.1, FANhyb_icon00046872_a.1.g00001.1, FANhyb_icon19112565_s.1.g00001.1, FANhyb_rscf00000079.1.g00010.1, FANhyb_icon19156521_o.1.g00001.1, FANhyb_icon19024845_s.1.g00001.1, FANhyb_rscf00004557.1.g00001.1, FANhyb_icon13661747_r.1.g00001.1, FANhyb_icon00034860_a.1.g00001.1, FANhyb_rscf00000228.1.g00002.1, FANhyb_icon00036477_a.1.g00001.1, FANhyb_icon00015318_a.1.g00001.1, FANhyb_icon00011742_a.1.g00001.1, FANhyb_icon00012630_a.1.g00001.1, FANhyb_rscf00000419.1.g00003.1, FANhyb_rscf00000764.1.g00004.1, FANhyb_rscf00000764.1.g00005.1, FANhyb_rscf00000091.1.g00009.1, FANhyb_rscf00000292.1.g00004.1, FANhyb_rscf00000205.1.g00012.1, FANhyb_icon00019940_a.1.g00001.1, FANhyb_rscf00000253.1.g00004.1, FANhyb_rscf00000990.1.g00004.1, FANhyb_icon17479798_s.1.g00001.1, FANhyb_rscf00000771.1.g00001.1,
FANhyb_icon00040873_a.1.g00001.1, FANhyb_icon20220559_s.1.g00001.1, FANhyb_rscf00000705.1.g00003.1, FANhyb_rscf00000106.1.g00001.1, FANhyb_icon18669175_o.1.g00001.1, FANhyb_icon15285523_r.1.g00001.1, FANhyb_icon19905005_s.1.g00001.1, FANhyb_icon15801028_s.1.g00001.1, FANhyb_icon00000043_a.1.g00002.1, FANhyb_icon19076549_s.1.g00001.1, FANhyb_icon00062780_a.1.g00001.1, FANhyb_icon00026575_a.1.g00001.1, FANhyb_rscf00000677.1.g00002.1, FANhyb_icon00006354_a.1.g00001.1, FANhyb_icon16741185_s.1.g00001.1, FANhyb_rscf00005311.1.g00001.1, FANhyb_icon18390229_o.1.g00001.1, FANhyb_icon20294425_s.1.g00002.1, FANhyb_icon18739561_s.1.g00001.1, FANhyb_icon18959393_s.1.g00001.1, FANhyb_rscf00000297.1.g00004.1, FANhyb_icon00019759_a.1.g00001.1, FANhyb_rscf00004476.1.g00002.1, FANhyb_rscf00003295.1.g00002.1, FANhyb_icon00022141_a.1.g00001.1,
FANhyb_icon00018042_a.1.g00001.1, FANhyb_icon00005983_a.1.g00001.1, FANhyb_icon19900065_s.1.g00001.1, FANhyb_icon00013319_a.1.g00002.1, FANhyb_icon15882774_o.1.g00001.1, FANhyb_icon00047099_a.1.g00001.1, FANhyb_icon00035054_a.1.g00001.1, FANhyb_icon18058697_s.1.g00001.1, FANhyb_icon14382661_r.1.g00001.1, FANhyb_icon19486531_s.1.g00001.1, FANhyb_icon00030429_a.1.g00001.1, FANhyb_icon19017859_s.1.g00001.1, FANhyb_iscf00349432_s.1.g00001.1, FANhyb_icon00022632_a.1.g00001.1, FANhyb_icon00034557_a.1.g00001.1, FANhyb_rscf00000621.1.g00002.1, FANhyb_rscf00001056.1.g00002.1, FANhyb_rscf00000527.1.g00007.1, FANhyb_icon00021370_a.1.g00001.1, FANhyb_icon17497632_r.1.g00001.1, FANhyb_icon18955871_o.1.g00001.1, FANhyb_icon00017062_a.1.g00001.1, FANhyb_icon18290295_o.1.g00001.1, FANhyb_rscf00002921.1.g00001.1, FANhyb_rscf00000626.1.g00006.1,
FANhyb_rscf00000008.1.g00001.1, FANhyb_rscf00001846.1.g00002.1, FANhyb_rscf00000013.1.g00020.1, FANhyb_icon00056742_a.1.g00001.1, FANhyb_icon17259548_o.1.g00001.1, FANhyb_icon00031546_a.1.g00001.1, FANhyb_icon20282639_s.1.g00001.1, FANhyb_icon19913307_s.1.g00001.1, FANhyb_rscf00000563.1.g00005.1, FANhyb_rscf00000395.1.g00001.1, FANhyb_icon18821111_o.1.g00001.1, FANhyb_rscf00000885.1.g00005.1, FANhyb_icon13350963_r.1.g00001.1, FANhyb_icon13681651_s.1.g00001.1, FANhyb_icon19241937_s.1.g00001.1, FANhyb_icon00000307_a.1.g00001.1, FANhyb_icon14607945_r.1.g00001.1, FANhyb_icon00020976_a.1.g00001.1, FANhyb_icon00000028_a.1.g00001.1, FANhyb_icon18439431_o.1.g00001.1, FANhyb_rscf00000021.1.g00007.1, FANhyb_icon19333357_s.1.g00001.1, FANhyb_icon18430831_s.1.g00001.1, FANhyb_rscf00000214.1.g00012.1, FANhyb_icon00010909_a.1.g00001.1,
FANhyb_icon00018223_a.1.g00001.1, FANhyb_rscf00000793.1.g00007.1, FANhyb_icon00026672_a.1.g00001.1, FANhyb_icon00055807_a.1.g00001.1, FANhyb_rscf00000140.1.g00011.1, FANhyb_icon00052606_a.1.g00001.1, FANhyb_icon00028762_a.1.g00001.1, FANhyb_icon00014218_a.1.g00001.1, FANhyb_icon16143193_s.1.g00001.1, FANhyb_icon15289983_o.1.g00001.1, FANhyb_icon16332231_o.1.g00001.1, FANhyb_rscf00000022.1.g00016.1, FANhyb_icon00031222_a.1.g00001.1, FANhyb_rscf00000130.1.g00001.1, FANhyb_icon14845213_r.1.g00001.1, FANhyb_icon00052593_a.1.g00001.1, FANhyb_icon00010706_a.1.g00001.1, FANhyb_rscf00005478.1.g00001.1, FANhyb_icon00000260_a.1.g00001.1, FANhyb_rscf00004491.1.g00001.1, FANhyb_rscf00000026.1.g00035.1, FANhyb_icon00045805_a.1.g00001.1, FANhyb_icon18525025_s.1.g00001.1, FANhyb_icon00027858_a.1.g00001.1, FANhyb_rscf00000449.1.g00010.1,
FANhyb_rscf00006864.1.g00001.1, FANhyb_icon14551205_r.1.g00001.1, FANhyb_rscf00000402.1.g00002.1, FANhyb_icon20121253_s.1.g00001.1, FANhyb_icon00026050_a.1.g00001.1, FANhyb_icon00016012_a.1.g00001.1, FANhyb_icon00001729_a.1.g00001.1, FANhyb_icon20045663_s.1.g00001.1, FANhyb_icon19992207_s.1.g00001.1, FANhyb_icon00036419_a.1.g00001.1, FANhyb_icon00009101_a.1.g00001.1, FANhyb_rscf00000068.1.g00018.1, FANhyb_icon00013480_a.1.g00001.1, FANhyb_rscf00001053.1.g00001.1, FANhyb_icon13434559_s.1.g00001.1, FANhyb_icon00020004_a.1.g00001.1, FANhyb_rscf00000287.1.g00005.1, FANhyb_rscf00004593.1.g00001.1, FANhyb_icon00000050_a.1.g00001.1, FANhyb_rscf00000220.1.g00008.1, FANhyb_rscf00000091.1.g00003.1, FANhyb_rscf00002111.1.g00001.1, FANhyb_rscf00005595.1.g00001.1, FANhyb_icon00054542_a.1.g00001.1, FANhyb_icon00031915_a.1.g00001.1
